N(7)-methylguanine-tRNA biosynthesis in Candidatus Pantoea edessiphila

Class: tRNA modification. Proteins placed by automatic annotation (unreviewed entries).

Member: tRNA (guanine(46)-N(7))-methyltransferase (EC 2.1.1.33). Genes: trmB (CRV10_02430, A0A2P5SVW8)
  guanosine(46) in tRNA + S-adenosyl-L-methionine = N(7)-methylguanosine(46) in tRNA + S-adenosyl-L-homocysteine [RHEA:42708]
